1852367.3 (emmamglass/ProbioticsAndWomensHealth): Porphyrin and chlorophyll metabolism
Organism: Ihubacter massiliensis
39 reactions and 55 genes.
The model file names no subsystems; reactions are grouped by the subsystem or pathway that their identifiers have in BiGG, VMH, KEGG or MetaCyc, so a group may be only a fragment of its pathway.
Gene identifiers with a prefix, such as tjr:TherJR_0038, appear to be sequence matches in KEGG and can belong to other species.

reaction | equation | compartment | EC | gene rule | PMID
rxn08194_c: Atp:Cob(I)Alamin Co-Beta-Adenosyltransferase | ATP + Cbl ⇌ Calomide + Triphosphate | cytosol | 2.5.1.17 | tjr:TherJR_0038 | -
rxn19322_c: Cobs | alpha-Ribazole + Adenosylcobinamide-GDP ⇌ GMP + H+ + Calomide | cytosol | 2.7.8.26 | amic:Ami3637_10405 | -
rxn38087_c: CobT | Dimethylbenzimidazole + Nicotinate ribonucleotide ⇌ Niacin + H+ + alpha-Ribazole 5'-phosphate | cytosol | 2.4.2.21 | clt:CM240_1148 or bpl:BURPS1106A_1037 or bpsa:BBU_1201 | -
rxn03150_c: alpha-ribazole 5-phosphate phosphatase | alpha-Ribazole 5'-phosphate + H2O → alpha-Ribazole + Phosphate | cytosol | 3.1.3.73 | amij:EQM06_10370 or amic:Ami3637_10410 or cfm:BJL90_11405 or thep:DYI95_010310 | -
rxn38136_c: (S)-4-Amino-5-oxopentanoate 4,5-aminomutase | L-Glutamate1-semialdehyde ⇌ 5-Aminolevulinate | cytosol | 5.4.3.8 | mzh:Mzhil_1496 or pjd:Pjdr2_1891 or avt:NCTC3438_01025 or mic:Mic7113_4804 or dwd:DSCW_65440 or cohn:KCTCHS21_22660 or bfd:NCTC4823_00098 or amic:Ami3637_03230 | -
rxn28081_c: 5-Aminolevulinate hydro-lyase(adding 5-aminolevulinate and | 2 5-Aminolevulinate → Porphobilinogen + 2 H2O + H+ | cytosol | 4.2.1.24 | amic:Ami3637_03235 | -
rxn30743_c: (4-[2-carboxyethyl]-3-[carboxymethyl]pyrrol-2-yl)methyltransferase (hydrolysing) | H2O + 4 Porphobilinogen → 4 NH3 + Hydroxymethylbilane | cytosol | 2.5.1.61, 4.3.1.8 | amic:Ami3637_03200 | -
rxn31104_c: Hydroxymethylbilane hydro-lyase(cyclizing) | Hydroxymethylbilane ⇌ UroporphyrinogenIII + H2O | cytosol | 4.2.1.75 | ial:IALB_0540 | -
rxn27432_c: Uroporphyrinogen Iii Decarboxylase | 4 H+ + UroporphyrinogenIII → 4 CO2 + CoproporphyrinogenIII | cytosol | 4.1.1.37 | blau:DQQ01_04305 | -
rxn32318_c: Coproporphyrinogen-Iii:S-Adenosyl-L-Methionine Oxidoreductase(Decarboxylating) | CoproporphyrinogenIII + 2 S-Adenosyl-L-methionine ⇌ ProtoporphyrinogenIX + 2 5'-Deoxyadenosine + 2 CO2 + 2 L-Methionine | cytosol | 1.3.98.3, 1.3.99.22 | ccel:CCDG5_0224 or ccu:Ccur_07700 or rjg:CCGE525_34870 or abut:Ami103574_09650 | -
rxn16331_c: protoporphyrinogen IX:menaquinone oxidoreductase | ProtoporphyrinogenIX + 3 mql7 ⇌ Protoporphyrin + 3 Menaquinol | cytosol | 1.3.5.3 | pjd:Pjdr2_0573 | -
rxn38539_c: Magnesium-protoporphyrin IX chelatase | Mg + H2O + ATP + Protoporphyrin ⇌ Mg-protoporphyrin IX + ADP + Phosphate + 3 H+ | cytosol | 6.6.1.1 | mka:MK0192 or pdl:Pyrde_1416 | -
rxn38512_c: Magnesium Protoporphyrin Ix Methyltransferase | S-Adenosyl-L-methionine + H+ + Mg-protoporphyrin IX ⇌ Mg-Protoporphyrin IX 13-monomethyl ester + S-Adenosyl-homocysteine | cytosol | 2.1.1.11 | rac:RA876_06110 | -
rxn03491_c: S-Adenosyl-L-Methionine:1-Precorrin-6Y C5,15-Methyltransferase (C-12-Decarboxylating) | Precorrin 6B + 2 S-Adenosyl-L-methionine ⇌ Precorrin 8 + CO2 + 2 S-Adenosyl-homocysteine + 2 H+ | cytosol | 2.1.1.132 | amij:EQM06_06515 | -
rxn07587_c: S-Adenosyl-L-Methionine:Cobalt-Precorrin-5B (C1)-Methyltransferase | S-Adenosyl-L-methionine + Cobalt-precorrin 5B ⇌ Cobalt-precorrin 6 + S-Adenosyl-homocysteine + H+ | cytosol | 2.1.1.195 | fpra:CG447_11805 or pth:PTH_0951 or amic:Ami3637_15810 or shi:Shel_21220 or fpa:FPR_29210 | -
rxn02775_c: S-Adenosyl-L-methionine:precorrin-4 C20-methyltransferase | Precorrin 2 + S-Adenosyl-L-methionine ⇌ Precorrin 3A + S-Adenosyl-homocysteine + H+ | cytosol | 2.1.1.130 | abut:Ami103574_05910 | -
rxn14270_c: S-adenosyl-L-methionine:cobalt-factor-II C20-methyltransferase | S-Adenosyl-L-methionine + Cobalt-precorrin 2 ⇌ Cobalt-factor III + S-Adenosyl-homocysteine + H+ | cytosol | 2.1.1.151 | abut:Ami103574_05910 | -
rxn03514_c: S-adenosyl-L-methionine:precorrin-4 C11 methyltransferase | Precorrin 4 + S-Adenosyl-L-methionine ⇌ Precorrin 5 + S-Adenosyl-homocysteine + H+ | cytosol | 2.1.1.133 | abut:Ami103574_09200 | -
rxn30072_c: Precorrin-4 C11-Methyltransferase | Cobalt-precorrin 4 + S-Adenosyl-L-methionine ⇌ S-Adenosyl-homocysteine + Cobalt-precorrin 5 | cytosol | 2.1.1.133 | abut:Ami103574_09200 | -
rxn03513_c: S-Adenosyl-L-methionine:precorrin-3B C17-methyltransferase | Precorrin 3B + S-Adenosyl-L-methionine ⇌ Precorrin 4 + S-Adenosyl-homocysteine + 2 H+ | cytosol | 2.1.1.131 | abut:Ami103574_09195 | -
rxn04047_c: precorrin-3B C17-methyltransferase | Cobalt-precorrin 3 + S-Adenosyl-L-methionine ⇌ Cobalt-precorrin 4 + S-Adenosyl-homocysteine + H+ | cytosol | 2.1.1.131 | abut:Ami103574_09195 | -
rxn30256_c: Cobalt-Precorrin5A Hydrolase | Cobalt-precorrin 5 + H2O ⇌ Cobalt-precorrin 5B + H+ + Acetaldehyde | cytosol | 3.7.1.12 | arf:AR1Y2_1907 | -
rxn04050_c: precorrin-6A reductase | NADPH + 2 H+ + Cobalt-precorrin 6 ⇌ Cobalt-precorrin 6B + NADP | cytosol | 1.3.1.54 | amij:EQM06_03675 | -
rxn03512_c: Precorrin 8X 11,12-methylmutase | 3 H+ + Precorrin 8 ⇌ Hydrogenobyrinate | cytosol | 5.4.1.2, 5.4.99.61 | dsl:Dacsa_0662 or rob:CK5_24070 | -
rxn06887_c: rxn06887 | Hydrogenobyrinate + 2 H2O + 2 ATP + 2 L-Glutamine ⇌ Hydrogenobyrinate diamide + 2 ADP + 2 Phosphate + 2 L-Glutamate + 2 H+ | cytosol | 6.3.5.9 | amic:Ami3637_15805 | -
rxn06979_c: Cobyrinate:L-Glutamine Amido-Ligase (Adp-Forming) | Cobyrinate + 2 H2O + 2 ATP + 2 L-Glutamine ⇌ Cob(II)yrinate diamide + 2 ADP + 2 Phosphate + 2 L-Glutamate + 2 H+ | cytosol | 6.3.5.11 | amic:Ami3637_15805 | -
rxn03540_c: adenosylcobyric acid synthase (glutamine-hydrolysing) | Adenosyl cobyrinate diamide + 4 H2O + 4 ATP + 4 L-Glutamine ⇌ Adenosylcobyric acid + 4 ADP + 4 Phosphate + 4 L-Glutamate + 4 H+ | cytosol | 6.3.5.10 | abut:Ami103574_09180 or lin:cbiP | -
rxn24142_c: Adenosylcobinamide-Phosphate Synthase | (R)-1-Aminopropan-2-yl phosphate + Adenosylcobyric acid + ATP ⇌ Adenosyl cobinamide phosphate + ADP + Phosphate + H+ | cytosol | 6.3.1.10 | abut:Ami103574_09190 or thv:ADU37_CDS17790 | -
rxn04413_c: rxn04413 | GTP + Adenosyl cobinamide ⇌ GDP + H+ + Adenosyl cobinamide phosphate | cytosol | 2.7.1.156 | amij:EQM06_10380 or adg:Adeg_1704 | -
rxn03537_c: Adenosyl cobinamide phosphate guanyltransferase | GTP + Adenosyl cobinamide phosphate ⇌ Adenosylcobinamide-GDP + PPi | cytosol | 2.7.7.62 | amij:EQM06_10380 or adg:Adeg_1704 | -
rxn03536_c: Adenosyl cobinamide kinase | Adenosyl cobinamide + ATP ⇌ Adenosyl cobinamide phosphate + ADP + H+ | cytosol | 2.7.1.156 | amij:EQM06_10380 or adg:Adeg_1704 | -
rxn05054_c: adenosylcobyric acid:(R)-1-aminopropan-2-ol ligase (ADP-forming) | 1-Aminopropan-2-ol + ATP + Adenosylcobyric acid ⇌ Adenosyl cobinamide + ADP + Phosphate + H+ | cytosol | 6.3.1.10 | abut:Ami103574_09190 or thv:ADU37_CDS17790 | -
rxn04160_c: Atp-Dependent Ferredoxin:Protochlorophyllide-A 7,8-Oxidoreductase | Protochlorophyllide + H2O + ATP + H+ ⇌ Chlorophyllide + ADP + Phosphate | cytosol | 1.18.-.-, 1.3.7.7 | pph:Ppha_0326 | -
rxn03492_c: precorrin-6Y:NADP+ oxidoreductase | NADP + Precorrin 6B ⇌ Precorrin 6A + NADPH + H+ | cytosol | 1.3.1.54 | amij:EQM06_03675 | -
rxn35415_c: RXN-10642 | UroporphyrinogenI + 4 H+ → CoproporphyrinogenI + 4 CO2 | cytosol | 4.1.1.37 | blau:DQQ01_04305 | -
rxn31826_c: Ferroxidase, Iron Ii:Oxygen Oxidoreductase | 4 Fe2+ + O2 + 4 H+ ⇌ 4 fe3 + 2 H2O | cytosol | 1.16.3.1 | bsol:FSW04_14200 or slp:Slip_1660 | -
rxn04052_c: precorrin-8X methylmutase | Cobalt-precorrin 8 ⇌ H+ + Cobyrinate | cytosol | 5.4.1.2, 5.4.99.60 | dsl:Dacsa_0662 or rob:CK5_24070 | -
rxn37661_c: Anaerobic Cobalt Chelatase | Co2+ + Sirohydrochlorin ⇌ Cobalt-precorrin 2 + 2 H+ | cytosol | 4.99.1.3 | abut:Ami103574_05905 or kal:KALB_1452 | -
rxn04385_c: L-threonine-O-3-phosphate carboxy-lyase | L-Threonine phosphate + H+ → CO2 + (R)-1-Aminopropan-2-yl phosphate | cytosol | 4.1.1.81 | amic:Ami3637_15830 | -